Pathway: Ribosome biogenesis in eukaryotes - Labrus mixtus (cuckoo wrasse)
KEGG pathway lmix03008
Organism: Labrus mixtus (cuckoo wrasse) (Eukaryotes > Animals > Fishes > other Teleostei)
Derived from the reference map by orthology, which does not show that the pathway is active here.
Class: Genetic Information Processing > Translation

## Genes
- pop1 (132983436): (RefSeq) ribonucleases P/MRP protein subunit POP1 [K01164; EC 3.1.26.5]
- 132965677: 5.8S ribosomal RNA [K01986]
- csnk2a2b (132973064): (RefSeq) casein kinase II subunit alpha' isoform X1 [K03097; EC 2.7.11.1]
- csnk2a2a (132973668): (RefSeq) casein kinase 2, alpha prime polypeptide a [K03097; EC 2.7.11.1]
- 132977111: casein kinase II subunit alpha isoform X1 [K03097; EC 2.7.11.1]
- 132984079: casein kinase II subunit alpha-like [K03097; EC 2.7.11.1]
- 132984092: casein kinase II subunit beta [K03115]
- csnk2b (132990718): casein kinase II subunit beta [K03115]
- eif6 (132977132): translation initiation factor 6 [K03264]
- pop5 (132973906): (RefSeq) ribonuclease P/MRP protein subunit POP5 [K03537; EC 3.1.26.5]
- pop4 (132959784): (RefSeq) ribonuclease P protein subunit p29 [K03538; EC 3.1.26.5]
- rpp30 (132955094): (RefSeq) ribonuclease P protein subunit p30 [K03539; EC 3.1.26.5]
- drosha (132994500): (RefSeq) ribonuclease 3 [K03685; EC 3.1.26.3]
- gtpbp4 (132979562): nucleolar GTP-binding protein [K06943]
- riok1 (132979647): (RefSeq) serine/threonine-protein kinase RIO1 [K07178; EC 2.7.11.1]
- riok2 (132974182): (RefSeq) serine/threonine-protein kinase RIO2 [K07179; EC 2.7.11.1]
- nmd3 (132980594): 60S ribosomal export protein NMD3 [K07562]
- ran (132981888): (RefSeq) GTP-binding nuclear protein Ran [K07936]
- rcl1 (132992658): RNA 3'-terminal phosphate cyclase-like protein [K11108]
- gar1 (132981649): H/ACA ribonucleoprotein complex subunit 1 [K11128]
- nhp2 (132988417): H/ACA ribonucleoprotein complex subunit 2 [K11129]
- dkc1 (132993761): H/ACA ribonucleoprotein complex subunit 4 [K11131; EC 5.4.99.-]
- nob1 (132984945): RNA-binding protein NOB1 [K11883]
- xrn1 (132978655): 5'-3' exoribonuclease 1 [K12618; EC 3.1.13.-]
- xrn2 (132984626): 5'-3' exoribonuclease 2 [K12619; EC 3.1.13.-]
- snu13b (132955664): (RefSeq) SNU13 homolog, small nuclear ribonucleoprotein b (U4/U6.U5) [K12845]
- rexo2 (132988375): oligoribonuclease [K13288; EC 3.1.-.-]
- nxf1a (132982050): nuclear RNA export factor [K14284]
- nxt2 (132982447): NTF2-related export protein 1/2 [K14285]
- xpo1b (132975893): exportin-1 [K14290]
- xpo1a (132982505): exportin-1 [K14290]
- nat10 (132972662): N-acetyltransferase 10 [K14521; EC 2.3.1.-]
- rpp38 (132984008): (RefSeq) ribonuclease P protein subunit p38 [K14523; EC 3.1.26.5]
- rpp25l (132970630): (RefSeq) ribonuclease P protein subunit p25-like protein [K14525; EC 3.1.26.5]
- 132973585: ribonuclease P protein subunit p25-like protein [K14525; EC 3.1.26.5]
- 132974910: uncharacterized protein LOC132974910 [K14525; EC 3.1.26.5]
- pop7 (132958557): (RefSeq) ribonuclease P protein subunit p20 [K14527; EC 3.1.26.5]
- rpp40 (132979655): (RefSeq) ribonuclease P protein subunit p40 [K14530; EC 3.1.26.5]
- efl1 (132978522): ribosome assembly protein 1 [K14536; EC 3.6.5.-]
- gnl2 (132983714): nuclear GTP-binding protein [K14537]
- gnl3 (132977454): nuclear GTP-binding protein [K14538]
- gnl3l (132977692): nuclear GTP-binding protein [K14538]
- lsg1 (132965163): large subunit GTPase 1 [K14539; EC 3.6.1.-]
- nol6 (132974112): U3 small nucleolar RNA-associated protein 22 [K14544]
- rrp7a (132954611): ribosomal RNA-processing protein 7 [K14545]
- wdr43 (132992954): U3 small nucleolar RNA-associated protein 5 [K14546]
- utp4 (132973134): U3 small nucleolar RNA-associated protein 4 [K14548]
- utp15 (132974484): U3 small nucleolar RNA-associated protein 15 [K14549]
- heatr1 (132955076): U3 small nucleolar RNA-associated protein 10 [K14550]
- wdr75 (132987099): NET1-associated nuclear protein 1 (U3 small nucleolar RNA-associated protein 17) [K14552]
- utp18 (132954108): U3 small nucleolar RNA-associated protein 18 [K14553]
- wdr36 (132992180): U3 small nucleolar RNA-associated protein 21 [K14554]
- tbl3 (132995429): U3 small nucleolar RNA-associated protein 13 [K14555]
- wdr3 (132986871): U3 small nucleolar RNA-associated protein 12 [K14556]
- utp6 (132991685): U3 small nucleolar RNA-associated protein 6 [K14557]
- pwp2h (132959554): periodic tryptophan protein 2 [K14558]
- mphosph10 (132973307): U3 small nucleolar RNA-associated protein MPP10 [K14559]
- imp3 (132978819): U3 small nucleolar ribonucleoprotein protein IMP3 [K14560]
- imp4 (132973780): U3 small nucleolar ribonucleoprotein protein IMP4 [K14561]
- fbl (132983302): rRNA 2'-O-methyltransferase fibrillarin [K14563; EC 2.1.1.-]
- nop56 (132977557): nucleolar protein 56 [K14564]
- nop58 (132959734): nucleolar protein 58 [K14565]
- fcf1 (132993359): U3 small nucleolar RNA-associated protein 24 [K14566]
- si:dkey-251i10.3 (132987157): U3 small nucleolar RNA-associated protein 14 [K14567]
- emg1 (132983082): (RefSeq) ribosomal RNA small subunit methyltransferase NEP1 [K14568; EC 2.1.1.260]
- bms1 (132956001): ribosome biogenesis protein BMS1 [K14569]
- rexo1 (132967800): RNA exonuclease [K14570; EC 3.1.-.-]
- zgc:152968 (132974396): RNA exonuclease [K14570; EC 3.1.-.-]
- 132987862: RNA exonuclease [K14570; EC 3.1.-.-]
- nvl (132975773): ribosome biogenesis ATPase [K14571]
- mdn1 (132984430): midasin [K14572]
- rbm28 (132972395): nucleolar protein 4 [K14573]
- sbds (132980811): ribosome maturation protein SDO1 [K14574]
- afg2a (132981687): ATPase family gene 2 protein homolog A [K14575]
- ak6 (132973865): (RefSeq) adenylate kinase isoenzyme 6 [K18532; EC 2.7.4.3]
